Cell cycle organisation > germline development > gamete fusion > gamete membrane fusogen (HAP2)
Oryza sativa Kitaake, MapMan bin assignment (PLAZA 5.0)

Identifier: 13.7.2.1
Parent bin: Cell cycle organisation > germline development > gamete fusion

Genes assigned to this bin (2):
- OsKitaake05g091700
- OsKitaake09g171000
